Organism: Arabidopsis thaliana
Source: MapMan bin assignment (MapMan store resource 532)

FtsZ prokaryotic-tubulin filaments (3):
- FTSZ1-1 (homolog of bacterial cytokinesis Z-ring protein FTSZ 1-1)
- FTSZ2-1 (Tubulin/FtsZ family protein)
- FTSZ2-2 (Tubulin/FtsZ family protein)

Assembly regulator (1):
- ARC6 (Chaperone DnaJ-domain superfamily protein)

Dynamin-like protein (1):
- ARC5 (P-loop containing nucleoside triphosphate hydrolases superfamily protein)

ARC5-recruitment factor (2):
PDV1 PDV2

MapMan bin: Cell division > plastid division > contractile complex
Identifier: 13.5.1
Parent bin: Cell division > plastid division
Child terms with annotated genes: Cell division > plastid division > contractile complex > FtsZ prokaryotic-tubulin filaments (3); Cell division > plastid division > contractile complex > assembly regulator (ARC6) (1); Cell division > plastid division > contractile complex > dynamin-like protein (ARC5) (1); Cell division > plastid division > contractile complex > ARC5-recruitment factor (PDV) (2)
